MapMan bin: Lipid metabolism > glycerolipid biosynthesis > phosphatidylcholine > choline homeostasis > choline kinase
Species: Oryza alta
Database: MapMan bin assignment (PLAZA 5.0)
Identifier: 5.2.5.5.2
Parent bin: Lipid metabolism > glycerolipid biosynthesis > phosphatidylcholine > choline homeostasis

Genes assigned to this bin (5):
- GWHGAZTO004728
- GWHGAZTO035905
- GWHGAZTO040912
- GWHGAZTO053550
- GWHGAZTO057098
